Organism: Coprobacillus cateniformis. Proteins placed by automatic annotation (unreviewed entries).

Other members. Genes: HMPREF9488_03250 (E7GEV8)

Pathway: protein ubiquitination (protein modification) in Coprobacillus cateniformis.
